A KEGG organism pathway
Organism: Butyricimonas faecalis (Prokaryotes > Bacteria > Bacteroidota > Butyricimonas)
Genes are placed on KEGG's reference pathway by orthology. The organism may not use every step.

Reactions
- 2-Oxo-3-hydroxy-4-phosphobutanoate <=> O-Phospho-4-hydroxy-L-threonine. O-Phospho-4-hydroxy-L-threonine + 2-Oxoglutarate <=> 2-Oxo-3-hydroxy-4-phosphobutanoate + L-Glutamate (R05085, EC 2.6.1.52). Catalysed by phosphoserine aminotransferase: serC (D8S85_18580).
- D-Ribose 5-phosphate + D-Glyceraldehyde 3-phosphate + L-Glutamine => Pyridoxal phosphate. D-Ribose 5-phosphate + D-Glyceraldehyde 3-phosphate + L-Glutamine <=> Pyridoxal phosphate + L-Glutamate + 3 H2O + Orthophosphate (R10089, EC 4.3.3.6). Catalysed by pyridoxal 5'-phosphate synthase pdxS subunit: pdxS (D8S85_19940); pyridoxal 5'-phosphate synthase pdxT subunit: pdxT (D8S85_19945).
- Pyridoxal => Pyridoxal phosphate. ATP + Pyridoxal <=> ADP + Pyridoxal phosphate (R00174, EC 2.7.1.35). Catalysed by pyridoxine kinase: D8S85_18115.
- Pyridoxine => Pyridoxine phosphate. ATP + Pyridoxine <=> ADP + Pyridoxine phosphate (R01909, EC 2.7.1.35). Catalysed by pyridoxine kinase: D8S85_18115.
- Pyridoxamine => Pyridoxamine phosphate. ATP + Pyridoxamine <=> ADP + Pyridoxamine phosphate (R02493, EC 2.7.1.35). Catalysed by pyridoxine kinase: D8S85_18115.

This pathway is Vitamin B6 metabolism - Butyricimonas faecalis.
KEGG pathway buy00750
Class: Metabolism > Metabolism of cofactors and vitamins

Modules complete in this genome
- Pyridoxal phosphate biosynthesis, R5P + glyceraldehyde-3P + glutamine => pyridoxal-P (M00916)
